Carbapenem biosynthesis - Clostridium saccharobutylicum
KEGG pathway csb00332
Organism: Clostridium saccharobutylicum (Prokaryotes > Bacteria > Clostridia > Clostridium)
The steps and any description are KEGG's general ones. This genome's genes are matched to them by orthology.
Class: Metabolism > Biosynthesis of other secondary metabolites

[Reactions]
L-Glutamate => L-Glutamyl 5-phosphate. ATP + L-Glutamate <=> ADP + L-Glutamyl 5-phosphate (R00239, EC 2.7.2.11). Catalysed by glutamate 5-kinase: proB (CLSA_c00390).
L-Glutamyl 5-phosphate => L-Glutamate 5-semialdehyde. L-Glutamate 5-semialdehyde + Orthophosphate + NADP+ <=> L-Glutamyl 5-phosphate + NADPH + H+ (R03313, EC 1.2.1.41). Catalysed by glutamate-5-semialdehyde dehydrogenase: proA (CLSA_c00400).
